RNA biosynthesis > DNA-dependent RNA polymerase (Pol) complexes > Pol I-V shared regulatory components > subunit 8
Medicago truncatula, MapMan bin assignment (PLAZA 5.0)

Identifier: 15.1.6.6
Parent bin: RNA biosynthesis > DNA-dependent RNA polymerase (Pol) complexes > Pol I-V shared regulatory components

Genes assigned to this bin (3):
- Medtr1g056890
- Medtr6g090500
- Medtr4g133090
